D-Glutamine and D-glutamate metabolism in Sulfurovum sp. (strain NBC37-1)
Subsystem of Path2Models BMID000000140827, a genome-scale metabolic model of Sulfurovum sp. (strain NBC37-1). It holds 7 reactions and 16 genes.
The model assigns no subsystems; reactions are grouped by the KEGG pathway of their KEGG reaction, so a group may be only a fragment of its pathway. Arrows are two-way because the pipeline did not curate directions.

reaction | equation | compartment | EC | gene rule | PMID
MNXR32746_i: L-Glutamine amidohydrolase | H2O + L-glutamine zwitterion ⇌ NH4(+) + L-glutamate | intracellular | 1.4.1.13, 1.4.7.1, 3.5.1.2, 3.5.1.38, 4.3.3.6, 6.3.5.4, 6.3.5.5 | SUN_0901 or SUN_0353 or MetaCyc_GH25_185_MONOMER or MetaCyc_GH25_916_MONOMER or MetaCyc_GH25_922_MONOMER or MetaCyc_GH25_1122_MONOMER | -
MNXR33333_i: L-Glutamate:NADP+ oxidoreductase (deaminating) | H2O + NADP(+) + L-glutamate ⇌ H(+) + NH4(+) + 2-oxoglutarate + NADPH | intracellular | 1.4.1.13, 1.4.1.2, 1.4.1.3, 1.4.1.4 | SUN_1928 or SUN_0907 or SUN_1362 or MetaCyc_GH25_922_MONOMER or MetaCyc_GH25_1960_MONOMER | -
MNXR32818_i: L-glutamate:NAD+ oxidoreductase (deaminating) | H2O + NAD(+) + L-glutamate ⇌ H(+) + NADH(2-) + NH4(+) + 2-oxoglutarate | intracellular | 1.4.1.2, 1.4.1.3, 1.4.1.4 | SUN_1928 or SUN_0907 or SUN_1362 | -
MNXR6613_i: D-Glutamine amidohydrolase | NH4(+) + D-glutamate ⇌ D-glutamine + H2O | intracellular | 3.5.1.2, 3.5.1.35, 3.5.1.38 | SUN_0901 | -
MNXR31606_i: glutamate racemase | L-glutamate ⇌ D-glutamate | intracellular | 5.1.1.3 | SUN_1926 or MetaCyc_GH25_1958_MONOMER | -
MNXR5205_i: UDP-N-acetylmuramoyl-L-alanine:D-glutamate ligase(ADP-forming) | H(+) + ADP + phosphate + UDP-N-acetylmuramoyl-L-alanyl-D-glutamate(4-) ⇌ UDP-N-acetylmuramoyl-L-alaninate(3-) + ATP + D-glutamate | intracellular | 6.3.2.9 | SUN_2193 or MetaCyc_GH25_2226_MONOMER | -
MNXR55986_i: UDP-N-acetylmuramate:L-alanine ligase (ADP-forming) | H(+) + UDP-N-acetylmuramoyl-L-alaninate(3-) + ADP + phosphate ⇌ ATP + L-alanine zwitterion + UDP-N-acetyl-alpha-D-muramate | intracellular | 6.3.2.8 | SUN_0410 or MetaCyc_GH25_419_MONOMER | -

Genes: SUN_1928, SUN_0907, SUN_1362, MetaCyc_GH25_922_MONOMER, MetaCyc_GH25_1960_MONOMER, SUN_0901, SUN_0353, MetaCyc_GH25_185_MONOMER, MetaCyc_GH25_916_MONOMER, MetaCyc_GH25_1122_MONOMER, SUN_0410, MetaCyc_GH25_419_MONOMER, SUN_2193, MetaCyc_GH25_2226_MONOMER, SUN_1926, MetaCyc_GH25_1958_MONOMER